Organism: Pachyramphus minor. Proteins placed by automatic annotation (unreviewed entries).

Sub-pathway: phosphatidylglycerol from CDP-diacylglycerol
Step 1 of 2: CDP-diacylglycerol--glycerol-3-phosphate 1-phosphatidyltransferase (EC 2.7.8.5). Genes: Pgs1 (PACMIN_R02716, A0A7K5DAJ7)
  a CDP-1,2-diacyl-sn-glycerol + sn-glycerol 3-phosphate = a 1,2-diacyl-sn-glycero-3-phospho-(1'-sn-glycero-3'-phosphate) + CMP + H(+) [RHEA:12593]

Pathway: phosphatidylglycerol biosynthesis (phospholipid metabolism) in Pachyramphus minor.
